One subsystem of Path2Models BMID000000141976, a genome-scale metabolic model of Streptomyces flavogriseus (strain ATCC 33331 / DSM 40990 / IAF-45CD): 24 reactions and 44 genes.
The model assigns no subsystems; reactions are grouped by the KEGG pathway of their KEGG reaction, so a group may be only a fragment of its pathway. Arrows are two-way because the pipeline did not curate directions.

- CoA + acetoacetyl-CoA(4-) <=> 2 acetyl-CoA(4-) in the intracellular. Acetyl-CoA:acetyl-CoA C-acetyltransferase (EC 2.3.1.16, 2.3.1.9), encoded by Sfla_0679 or Sfla_1129 or Sfla_1930 or Sfla_3617 or Sfla_3823. KEGG R00238.
- acetoacetate + acetyl-CoA(4-) <=> (3S)-3-hydroxy-3-methylglutaryl-CoA(5-) in the intracellular. (S)-3-hydroxy-3-methylglutaryl-CoA acetoacetate-lyase (acetyl-CoA-forming) (EC 4.1.3.4), encoded by Sfla_4111 or MetaCyc_GI5Y_4174_MONOMER. KEGG R01360.
- H2O + 3-methylglutaconyl-CoA <=> (3S)-3-hydroxy-3-methylglutaryl-CoA(5-) in the intracellular. (S)-3-Hydroxy-3-methylglutaryl-CoA hydro-lyase (trans-3-methylglutaconyl-CoA-forming) (EC 4.2.1.18), no gene assigned. KEGG R02085.
- H(+) + ADP + phosphate + 3-methylglutaconyl-CoA <=> ATP + 3-methylbut-2-enoyl-CoA + bicarbonate in the intracellular. 3-Methylcrotonoyl-CoA:carbon-dioxide ligase (ADP-forming) (EC 6.4.1.4), encoded by Sfla_4113. KEGG R04138.
- H(+) + (S)-methylmalonyl-CoA(5-) + ADP + phosphate <=> ATP + bicarbonate + propionyl-CoA(4-) in the intracellular. Propanoyl-CoA:carbon-dioxide ligase (ADP-forming) (EC 6.4.1.3), encoded by Sfla_2330 or Sfla_2684. KEGG R01859.
- CoA + NAD(+) + (S)-methylmalonate semialdehyde <=> NADH(2-) + CO(2) + propionyl-CoA(4-) in the intracellular. (S)-Methylmalonate semialdehyde:NAD+ oxidoreductase (CoA-propanoylating) (EC 1.2.1.27), encoded by Sfla_4188. KEGG R00935.
- 2 H(+) + (S)-3-methyl-2-oxovalerate + Thiamine diphosphate <=> CO(2) + 2-Methyl-1-hydroxybutyl-TPP in the intracellular. R07603 (EC 1.2.4.4), encoded by Sfla_0398 or Sfla_2339 or Sfla_4646. KEGG R07603.
- H(+) + [Dihydrolipoyllysine-residue (2-methylpropanoyl)transferase] S-(2-methylbutanoyl)dihydrolipoyllysine + Thiamine diphosphate <=> 2-Methyl-1-hydroxybutyl-TPP + Enzyme N6-(lipoyl)lysine in the intracellular. R07604 (EC 1.2.4.4), encoded by Sfla_0398 or Sfla_2339 or Sfla_4646. KEGG R07604.
- H(+) + NADH(2-) + Enzyme N6-(lipoyl)lysine <=> dihydrolipoylprotein + NAD(+) in the intracellular. enzyme N6-(dihydrolipoyl)lysine:NAD+ oxidoreductase (EC 1.8.1.4), encoded by Sfla_0398 or Sfla_2339 or Sfla_4646 or Sfla_2013 or Sfla_2592 or Sfla_2593 or Sfla_4645 or Sfla_3225 or Sfla_3226 or Sfla_3227 or Sfla_3239 or Sfla_3240 or Sfla_3241 or Sfla_4454 or Sfla_4643. KEGG R07618.
- dihydrolipoylprotein + 2-methylbutanoyl-CoA <=> CoA + [Dihydrolipoyllysine-residue (2-methylpropanoyl)transferase] S-(2-methylbutanoyl)dihydrolipoyllysine in the intracellular. (S)-2-methylbutanoyl-CoA:enzyme N6-(dihydrolipoyl)lysine S-(2-methylbutanoyl)transferase (EC 2.3.1.168), encoded by Sfla_0398 or Sfla_2339 or Sfla_4646. KEGG R03174.
- 3-hydroxy-2-isobutyrate + NAD(+) <=> H(+) + NADH(2-) + (S)-methylmalonate semialdehyde in the intracellular. 3-Hydroxy-2-methylpropanoate:NAD+ oxidoreductase (EC 1.1.1.31, 1.1.1.35), encoded by Sfla_0678 or MetaCyc_GI5Y_1069_MONOMER. KEGG R05066.
- 2-oxoglutarate + (S)-3-aminoisobutyric acid zwitterion <=> L-glutamate + (S)-methylmalonate semialdehyde in the intracellular. L-3-amino-isobutanoate:2-oxoglutarate aminotransferase (EC 2.6.1.22), encoded by Sfla_1661 or MetaCyc_GI5Y_1670_MONOMER. KEGG R04188.
- 3-methyl-2-oxobutanoate + L-glutamate <=> L-valine zwitterion + 2-oxoglutarate in the intracellular. L-Valine:2-oxoglutarate aminotransferase (EC 2.6.1.42, 2.6.1.6), encoded by Sfla_1815 or Sfla_5293 or Sfla_2282 or Sfla_3000 or Sfla_4847 or MetaCyc_GI5Y_1829_MONOMER. KEGG R01214.
- 2-oxoglutarate + L-isoleucine zwitterion <=> (S)-3-methyl-2-oxovalerate + L-glutamate in the intracellular. L-Isoleucine:2-oxoglutarate aminotransferase (EC 2.6.1.42, 2.6.1.67), encoded by Sfla_1815 or Sfla_5293 or MetaCyc_GI5Y_1829_MONOMER. KEGG R02199.
- H2O + L-isoleucine zwitterion + dioxygen <=> NH4(+) + hydrogen peroxide + (S)-3-methyl-2-oxovalerate in the intracellular. L-Isoleucine:oxygen oxidoreductase (deaminating) (EC 1.4.3.2), encoded by Sfla_1815 or Sfla_5293. KEGG R02197.
- H(+) + NADH(2-) + NH4(+) + 3-methyl-2-oxobutanoate <=> L-valine zwitterion + H2O + NAD(+) in the intracellular. L-Valine:NAD+ oxidoreductase(deaminating) (EC 1.4.1.23, 1.4.1.9), encoded by Sfla_3000 or Sfla_1815 or Sfla_2282 or Sfla_4847 or Sfla_5293. KEGG R01434.
- H(+) + NADH(2-) + 2-methylacetoacetyl-CoA(4-) <=> (2S,3S)-3-hydroxy-2-methylbutanoyl-CoA(4-) + NAD(+) in the intracellular. (2S,3S)-3-hydroxy-2-methylbutanoyl-CoA:NAD+ oxidoreductase (EC 1.1.1.178, 1.1.1.35), encoded by Sfla_0678. KEGG R04203.
- H2O + 2-methylbut-2-enoyl-CoA <=> (2S,3S)-3-hydroxy-2-methylbutanoyl-CoA(4-) in the intracellular. (2S,3S)-3-Hydroxy-2-methylbutanoyl-CoA hydro-liase (EC 4.2.1.17), encoded by Sfla_0227 or Sfla_0678 or Sfla_2681. KEGG R04204.
- H(+) + NADH(2-) + NH4(+) + 4-methyl-2-oxopentanoate <=> L-leucine zwitterion + H2O + NAD(+) in the intracellular. L-leucine:NAD+ oxidoreductase (deaminating) (EC 1.4.1.9), encoded by Sfla_1815 or Sfla_5293. KEGG R01088.
- 4-methyl-2-oxopentanoate + L-glutamate <=> L-leucine zwitterion + 2-oxoglutarate in the intracellular. L-Leucine:2-oxoglutarate aminotransferase (EC 2.6.1.42, 2.6.1.6, 2.6.1.67), encoded by Sfla_1815 or Sfla_5293 or MetaCyc_GI5Y_1829_MONOMER. KEGG R01090.
- H2O + 3-methylbut-2-enoyl-CoA <=> 3-hydroxyisovaleryl-CoA in the intracellular. 3-Hydroxyisopentyl-CoA hydro-lyase (EC 4.2.1.17), encoded by Sfla_0227 or Sfla_0678 or Sfla_2681. KEGG R04137.
- succinyl-CoA(5-) <=> (R)-methylmalonyl-CoA(5-) in the intracellular. (R)-Methylmalonyl-CoA CoA-carbonylmutase (EC 5.4.99.2), encoded by Sfla_1914 or Sfla_2383 or Sfla_2428 or Sfla_5976 or Sfla_5977. KEGG R00833.
- (R)-methylmalonyl-CoA(5-) <=> (S)-methylmalonyl-CoA(5-) in the intracellular. Methylmalonyl-CoA epimerase (EC 5.1.99.1), encoded by Sfla_1931. KEGG R02765.
- H2O + methacrylyl-CoA <=> (S)-3-hydroxyisobutyryl-CoA in the intracellular. (S)-3-Hydroxyisobutyryl-CoA hydro-lyase (EC 4.2.1.17), encoded by Sfla_0227 or Sfla_0678 or Sfla_2681. KEGG R04224.

Genes: Sfla_0398, Sfla_2339, Sfla_4646, Sfla_2013, Sfla_2592, Sfla_2593, Sfla_4645, Sfla_3225, Sfla_3226, Sfla_3227, Sfla_3239, Sfla_3240, Sfla_3241, Sfla_4454, Sfla_4643, Sfla_0679, Sfla_1129, Sfla_1930, Sfla_3617, Sfla_3823, Sfla_4111, MetaCyc_GI5Y_4174_MONOMER, Sfla_4113, Sfla_0227, Sfla_0678, Sfla_2681, Sfla_1815, Sfla_5293, Sfla_2282, Sfla_3000, Sfla_4847, MetaCyc_GI5Y_1829_MONOMER, MetaCyc_GI5Y_1069_MONOMER, Sfla_1914, Sfla_2383, Sfla_2428, Sfla_5976, Sfla_5977, Sfla_1931, Sfla_2330, Sfla_2684, Sfla_4188, Sfla_1661, MetaCyc_GI5Y_1670_MONOMER

Subsystem: Valine, leucine and isoleucine degradation